# Protein homeostasis > ubiquitin-proteasome system > ubiquitin-fold protein conjugation > MUB conjugation

Organism: Panicum hallii
Source: MapMan bin assignment (PLAZA 5.0)

Protein homeostasis > ubiquitin-proteasome system > ubiquitin-fold protein conjugation > MUB conjugation > ubiquitin-fold protein (MUB) (4):
- Pahal.1G398100
- Pahal.4G261200
- Pahal.7G127500
- Pahal.9G425200

Protein homeostasis > ubiquitin-proteasome system > ubiquitin-fold protein conjugation > MUB conjugation > conjugation E2 protein (8):
- Pahal.1G015600
- Pahal.2G209600
- Pahal.3G076900
- Pahal.3G238600
- Pahal.4G138900
- Pahal.5G112100
- Pahal.5G221100
- Pahal.7G330100

Identifier: 19.2.2.5
Parent bin: Protein homeostasis > ubiquitin-proteasome system > ubiquitin-fold protein conjugation
Child terms with annotated genes: Protein homeostasis > ubiquitin-proteasome system > ubiquitin-fold protein conjugation > MUB conjugation > ubiquitin-fold protein (MUB) (4); Protein homeostasis > ubiquitin-proteasome system > ubiquitin-fold protein conjugation > MUB conjugation > conjugation E2 protein (8)
